Methane metabolism - Aeoliella mucimassa
KEGG pathway amuc00680
Organism: Aeoliella mucimassa (Prokaryotes > Bacteria > Planctomycetota > Aeoliella)
Genes are placed on KEGG's reference pathway by orthology. The organism may not use every step.
Only part of this genome's gene assignments is listed here.
Class: Metabolism > Energy metabolism

Methane is metabolized principally by methanotrophs and methanogens in the global carbon cycle. Methanotrophs consume methane as the only source of carbon, while methanogens produce methane as a metabolic byproduct. Methylotrophs, which are microorganisms that can obtain energy for growth by oxidizing one-carbon compounds, such as methanol and methane, are situated between methanotrophs and methanogens. Methanogens can obtain energy for growth by converting a limited number of substrates to methane under anaerobic conditions. Three types of methanogenic pathways are known: CO2 to methane, methanol to methane, and acetate to methane. Methanogens use 2-mercaptoethanesulfonate (CoM; coenzyme M) as the terminal methyl carrier in methanogenesis and have four enzymes for CoM biosynthesis. Coenzyme B-Coenzyme M heterodisulfide reductase (Hdr), requiring for the final reaction steps of methanogenic pathway, is divided into two types: cytoplasmic HdrABC in most methanogens and membrane-bound HdrED in Methanosarcina species. In methanotrophs and methyltrophs methane is oxidized to form formaldehyde, which is at the diverging point for further oxidation to CO2 for energy source and assimilation for biosynthesis. There are three pathways that convert formaldehyde to C2 or C3 compounds: serine pathway, ribulose monophosphate pathway, and xylulose monophosphate pathway. The first two pathways are found in prokaryotes and the third is found in yeast. As a special case of methylotrophs, various amines can be used as carbon sources in trimethylamine metabolism.

Formaldehyde assimilation, serine pathway (module M00346, partly present):
(1) Glycine => L-Serine. 5,10-Methylenetetrahydrofolate + Glycine + H2O <=> Tetrahydrofolate + L-Serine (R00945, EC 2.1.2.1). Catalysed by glycine hydroxymethyltransferase: glyA (Pan181_10470).
(2) L-Serine => Hydroxypyruvate. L-Serine + Glyoxylate <=> Hydroxypyruvate + Glycine (R00588, EC 2.6.1.45). Catalysed by alanine-glyoxylate transaminase / serine-glyoxylate transaminase / serine-pyruvate transaminase: pucG (Pan181_34160).
(3) Hydroxypyruvate => D-Glycerate. Reaction R01388.
(4) D-Glycerate => 2-Phospho-D-glycerate. D-Glycerate + ATP <=> 2-Phospho-D-glycerate + ADP (R08572, EC 2.7.1.165). Catalysed by glycerate 2-kinase: ttuD (Pan181_39340).
(5) 2-Phospho-D-glycerate <=> Phosphoenolpyruvate. 2-Phospho-D-glycerate <=> Phosphoenolpyruvate + H2O (R00658, EC 4.2.1.11). Catalysed by enolase 1/2/3: eno (Pan181_17410).
(6) Phosphoenolpyruvate => Oxaloacetate. Orthophosphate + Oxaloacetate <=> H2O + Phosphoenolpyruvate + CO2 (R00345, EC 4.1.1.31). Catalysed by phosphoenolpyruvate carboxylase: ppc (Pan181_29620).
(7) Oxaloacetate => (S)-Malate. (S)-Malate + NAD+ <=> Oxaloacetate + NADH + H+ (R00342, EC 1.1.1.37). Catalysed by malate dehydrogenase: mdh (Pan181_15190).
(8) (S)-Malate => L-Malyl-CoA. Reaction R01256.
(9) L-Malyl-CoA => Glyoxylate. Reaction R00473.
(10) Glyoxylate => Glycine. Reaction R00588 (pucG), as in step 2 of module M00346.

Serine biosynthesis, glycerate-3P => serine (module M00020, partly present):
(1) 3-Phospho-D-glycerate => 3-Phosphonooxypyruvate. 3-Phospho-D-glycerate + NAD+ <=> 3-Phosphonooxypyruvate + NADH + H+ (R01513, EC 1.1.1.95). Catalysed by D-3-phosphoglycerate dehydrogenase / 2-oxoglutarate reductase: serA (Pan181_25190), hprA (Pan181_53130).
(2) 3-Phosphonooxypyruvate => O-Phospho-L-serine. O-Phospho-L-serine + 2-Oxoglutarate <=> 3-Phosphonooxypyruvate + L-Glutamate (R04173, EC 2.6.1.52). Catalysed by phosphoserine aminotransferase: serC (Pan181_25180).
(3) O-Phospho-L-serine => L-Serine. Reaction R00582.

Formaldehyde assimilation, xylulose monophosphate pathway (module M00344, partly present):
(1) Formaldehyde => Glycerone. Reaction R01440.
(2) Glycerone => Glycerone phosphate. Reaction R01011.
(3) Glycerone phosphate <=> D-Fructose 1,6-bisphosphate. D-Fructose 1,6-bisphosphate <=> Glycerone phosphate + D-Glyceraldehyde 3-phosphate (R01068, EC 4.1.2.13). Catalysed by fructose-bisphosphate aldolase, class II: fda (Pan181_44540).
(4) D-Fructose 1,6-bisphosphate => D-Fructose 6-phosphate. D-Fructose 1,6-bisphosphate + H2O <=> D-Fructose 6-phosphate + Orthophosphate (R00762, EC 3.1.3.11). Catalysed by fructose-1,6-bisphosphatase I: fbp (Pan181_30410).

Further reactions:
  CO2 => Formylmethanofuran. Formylmethanofuran + 2 Oxidized ferredoxin + H2O <=> Methanofuran + 2 Reduced ferredoxin + CO2 + 2 H+ (R03015, EC 1.2.7.12). Catalysed by formylmethanofuran dehydrogenase subunit A: fhcA (Pan181_07630); formylmethanofuran dehydrogenase subunit C: fhcC (Pan181_05550).
  Formylmethanofuran => 5-Formyl-5,6,7,8-tetrahydromethanopterin. Formylmethanofuran + 5,6,7,8-Tetrahydromethanopterin <=> Methanofuran + 5-Formyl-5,6,7,8-tetrahydromethanopterin (R03390, EC 2.3.1.101). Catalysed by formylmethanofuran--tetrahydromethanopterin N-formyltransferase: fhcD (Pan181_03870).
  5-Formyl-5,6,7,8-tetrahydromethanopterin <=> 5,10-Methenyltetrahydromethanopterin. 5,10-Methenyltetrahydromethanopterin + H2O <=> 5-Formyl-5,6,7,8-tetrahydromethanopterin + H+ (R03464, EC 3.5.4.27). Catalysed by methenyltetrahydromethanopterin cyclohydrolase: mch (Pan181_44380).
  Acetate <=> Acetyl phosphate. ATP + Acetate <=> ADP + Acetyl phosphate (R00315, EC 2.7.2.1). Catalysed by acetate kinase: ackA (Pan181_29930).
  Acetate <=> Acetyl-CoA. ATP + Acetate + CoA <=> AMP + Diphosphate + Acetyl-CoA (R00235, EC 6.2.1.1). Catalysed by acetyl-CoA synthetase: acsA (Pan181_40740).
  (2R)-O-Phospho-3-sulfolactate => (2R)-3-Sulfolactate. (2R)-O-Phospho-3-sulfolactate + H2O <=> (2R)-3-Sulfolactate + Orthophosphate (R05789, EC 3.1.3.71). Catalysed by 2-phosphosulfolactate phosphatase: comB (Pan181_05970).
  (2R)-3-Sulfolactate => 3-Sulfopyruvate. (2R)-3-Sulfolactate + NAD+ <=> 3-Sulfopyruvate + NADH + H+ (R07136, EC 1.1.1.37). Catalysed by malate dehydrogenase: mdh.
  D-Fructose 6-phosphate => D-Fructose 1,6-bisphosphate. ATP + D-Fructose 6-phosphate <=> ADP + D-Fructose 1,6-bisphosphate (R00756, EC 2.7.1.11). Catalysed by 6-phosphofructokinase 1: pfkA_3 (Pan181_53110); ATP-dependent phosphofructokinase / diphosphate-dependent phosphofructokinase: pfkA_1 (Pan181_25470), pfkA_2 (Pan181_40720), pfkA1 (Pan181_43710).
  L-Serine => 5,10-Methylenetetrahydromethanopterin. L-Serine + 5,6,7,8-Tetrahydromethanopterin <=> 5,10-Methylenetetrahydromethanopterin + Glycine + H2O (R09099, EC 2.1.2.1). Catalysed by glycine hydroxymethyltransferase: glyA.
  5,10-Methylenetetrahydromethanopterin => 5,10-Methenyltetrahydromethanopterin. 5,10-Methylenetetrahydromethanopterin + NADP+ <=> 5,10-Methenyltetrahydromethanopterin + NADPH (R08059, EC 1.5.1.-). Catalysed by methylenetetrahydrofolate/methylenetetrahydromethanopterin dehydrogenase (NADP+): mtdA (Pan181_45490).
  2-Phospho-D-glycerate <=> 3-Phospho-D-glycerate (R01518, EC 5.4.2.12). Catalysed by 2,3-bisphosphoglycerate-independent phosphoglycerate mutase: Pan181_12000.
  Formylmethanofuran => Formate. Formylmethanofuran + H2O <=> Formate + Methanofuran (R08060, EC 1.2.7.12). Catalysed by formylmethanofuran dehydrogenase subunit A: fhcA; formylmethanofuran dehydrogenase subunit C: fhcC.
  5,6,7,8-Tetrahydromethanopterin + Formaldehyde => 5,10-Methylenetetrahydromethanopterin. 5,6,7,8-Tetrahydromethanopterin + Formaldehyde <=> 5,10-Methylenetetrahydromethanopterin + H2O (R08058, EC 4.2.1.147). Catalysed by 5,6,7,8-tetrahydromethanopterin hydro-lyase: fae (Pan181_45480).
